# Vesicle trafficking > post-Golgi trafficking

Organism: Oryza sativa Kitaake
Source: MapMan bin assignment (PLAZA 5.0)

Vesicle trafficking > post-Golgi trafficking > clathrin coated vesicle (CCV) machinery (56):
OsKitaake08g181300 OsKitaake01g289300 OsKitaake11g222700 OsKitaake08g157400 OsKitaake04g270800 OsKitaake02g364400 OsKitaake03g011300 OsKitaake02g293500 OsKitaake06g294100 OsKitaake03g075400 OsKitaake01g184900 OsKitaake10g165823 OsKitaake03g181300 OsKitaake10g073100 OsKitaake01g294400 OsKitaake02g394400 OsKitaake05g276400 OsKitaake03g098000 OsKitaake06g269400 OsKitaake05g250900 OsKitaake03g128300 OsKitaake11g000240 OsKitaake01g164300 OsKitaake01g447100 OsKitaake03g364000
OsKitaake07g232800 OsKitaake01g093300 OsKitaake01g249000 OsKitaake01g491000 OsKitaake01g253900 OsKitaake03g121900 OsKitaake03g025900 OsKitaake12g157800 OsKitaake01g264600 OsKitaake05g167700 OsKitaake06g099900 OsKitaake07g132200 OsKitaake03g420900 OsKitaake05g009900 OsKitaake06g048200 OsKitaake04g310600 OsKitaake02g373600 OsKitaake01g165300 OsKitaake12g169900 OsKitaake05g246200 OsKitaake05g145200 OsKitaake08g142000 OsKitaake03g386600 OsKitaake12g003332 OsKitaake09g095100
OsKitaake02g059600 OsKitaake11g052500 OsKitaake08g082300 OsKitaake06g291500 OsKitaake02g327300 OsKitaake11g000300

Vesicle trafficking > post-Golgi trafficking > coat protein recruiting (31):
- OsKitaake05g214800
- OsKitaake02g077300
- OsKitaake06g218500
- OsKitaake03g130300
- OsKitaake03g419200
- OsKitaake02g297900
- OsKitaake07g190700
- OsKitaake07g192100
- OsKitaake02g073000
- OsKitaake01g117900
- OsKitaake07g076900
- OsKitaake02g314500
- OsKitaake06g210700
- OsKitaake08g230400
- OsKitaake09g160200
- OsKitaake06g008300
- OsKitaake03g281000
- OsKitaake10g203200
- OsKitaake01g374900
- OsKitaake03g161400
- OsKitaake01g374400
- OsKitaake04g007900
- OsKitaake01g207716
- OsKitaake03g109900
- OsKitaake01g473600
- OsKitaake05g144600
- OsKitaake08g085000
- OsKitaake07g076800
- OsKitaake02g147700
- OsKitaake11g179500
- OsKitaake02g023700

Vesicle trafficking > post-Golgi trafficking > vacuolar protein sorting (14):
- OsKitaake01g412800
- OsKitaake02g119000
- OsKitaake03g052900
- OsKitaake03g169200
- OsKitaake04g257500
- OsKitaake05g174300
- OsKitaake05g235500
- OsKitaake06g244200
- OsKitaake07g274700
- OsKitaake08g003200
- OsKitaake10g065100
- OsKitaake11g008500
- OsKitaake12g012200
- OsKitaake12g129100

Vesicle trafficking > post-Golgi trafficking > vesicle tethering (115):
- OsKitaake11g133100
- OsKitaake01g000100
- OsKitaake10g077600
- OsKitaake01g301900
- OsKitaake03g375800
- OsKitaake09g164800
- OsKitaake03g410100
- OsKitaake05g227300
- OsKitaake04g162400
- OsKitaake07g167500
- OsKitaake12g221000
- OsKitaake10g119100
- OsKitaake02g305500
- OsKitaake01g399600
- OsKitaake03g311300
- OsKitaake04g322700
- OsKitaake01g120900
- OsKitaake09g014200
- OsKitaake03g037700
- OsKitaake04g284954
- OsKitaake01g272800
- OsKitaake03g331100
- OsKitaake12g005700
- OsKitaake05g260600
- OsKitaake08g219400
- OsKitaake02g270400
- OsKitaake07g098200
- OsKitaake04g187900
- OsKitaake12g164500
- OsKitaake01g272100
- OsKitaake09g172100
- OsKitaake06g183300
- OsKitaake06g252200
- OsKitaake03g129300
- OsKitaake01g056800
- OsKitaake01g209000
- OsKitaake03g218000
- OsKitaake10g051700
- OsKitaake05g004100
- OsKitaake07g241800
- OsKitaake03g395900
- OsKitaake01g322000
- OsKitaake06g241300
- OsKitaake04g037000
- OsKitaake01g089400
- OsKitaake01g385700
- OsKitaake05g184100
- OsKitaake04g046100
- OsKitaake08g209700
- OsKitaake04g289100
- OsKitaake03g333000
- OsKitaake09g202400
- OsKitaake02g225100
- OsKitaake03g314900
- OsKitaake08g119200
- OsKitaake10g139100
- OsKitaake06g281900
- OsKitaake03g409900
- OsKitaake03g281300
- OsKitaake03g392900
- OsKitaake01g440700
- OsKitaake05g264000
- OsKitaake01g325500
- OsKitaake11g180100
- OsKitaake04g142000
- OsKitaake05g003000
- OsKitaake05g066500
- OsKitaake08g158500
- OsKitaake05g195800
- OsKitaake01g399200
- OsKitaake09g173000
- OsKitaake07g138000
- OsKitaake05g106700
- OsKitaake03g119600
- OsKitaake03g042400
- OsKitaake01g492900
- OsKitaake05g163600
- OsKitaake06g216000
- OsKitaake05g190600
- OsKitaake08g239000
- OsKitaake05g227100
- OsKitaake01g390800
- OsKitaake05g004000
- OsKitaake05g188100
- OsKitaake04g043000
- OsKitaake03g366600
- OsKitaake02g020200
- OsKitaake08g150400
- OsKitaake07g149700
- OsKitaake03g135000
- OsKitaake10g180500
- OsKitaake08g052800
- OsKitaake01g068900
- OsKitaake07g084600
- OsKitaake03g041700
- OsKitaake08g139700
- OsKitaake08g213900
- OsKitaake07g061900
- OsKitaake09g055900
- OsKitaake10g160000
- OsKitaake02g377900
- OsKitaake12g173201
- OsKitaake05g241200
- OsKitaake06g259500
- OsKitaake04g103200
- OsKitaake03g070300
- OsKitaake10g147500
- OsKitaake09g034500
- OsKitaake06g229700
- OsKitaake10g112800
- OsKitaake02g203600
- OsKitaake04g099700
- OsKitaake02g308900
- OsKitaake01g439800
- OsKitaake09g182300

Vesicle trafficking > post-Golgi trafficking > target membrane fusion (61):
- OsKitaake01g056300
- OsKitaake01g094900
- OsKitaake01g107600
- OsKitaake01g210301
- OsKitaake01g282000
- OsKitaake01g297100
- OsKitaake01g411500
- OsKitaake01g482800
- OsKitaake01g483600
- OsKitaake02g015300
- OsKitaake02g022100
- OsKitaake02g084700
- OsKitaake02g151500
- OsKitaake02g152000
- OsKitaake02g193500
- OsKitaake02g233100
- OsKitaake02g275300
- OsKitaake02g301000
- OsKitaake02g372600
- OsKitaake02g386900
- OsKitaake03g018700
- OsKitaake03g051600
- OsKitaake03g068400
- OsKitaake03g086600
- OsKitaake03g191800
- OsKitaake03g276200
- OsKitaake03g330100
- OsKitaake03g366700
- OsKitaake03g370100
- OsKitaake03g379500
- OsKitaake04g205000
- OsKitaake04g227300
- OsKitaake05g229200
- OsKitaake05g255100
- OsKitaake06g010300
- OsKitaake06g049000
- OsKitaake06g052900
- OsKitaake06g069000
- OsKitaake06g084800
- OsKitaake06g201100
- OsKitaake06g282500
- OsKitaake07g043200
- OsKitaake07g061300
- OsKitaake07g089600
- OsKitaake07g168700
- OsKitaake07g203700
- OsKitaake07g244400
- OsKitaake07g284300
- OsKitaake08g098800
- OsKitaake08g100900
- OsKitaake08g109700
- OsKitaake08g166300
- OsKitaake08g248600
- OsKitaake08g252400
- OsKitaake09g070200
- OsKitaake09g099800
- OsKitaake10g026000
- OsKitaake11g045300
- OsKitaake12g041100
- OsKitaake12g062200
- OsKitaake12g227300

Identifier: 22.3
Parent bin: Vesicle trafficking
Child terms with annotated genes: Vesicle trafficking > post-Golgi trafficking > clathrin coated vesicle (CCV) machinery (56); Vesicle trafficking > post-Golgi trafficking > coat protein recruiting (31); Vesicle trafficking > post-Golgi trafficking > vacuolar protein sorting (14); Vesicle trafficking > post-Golgi trafficking > vesicle tethering (115); Vesicle trafficking > post-Golgi trafficking > target membrane fusion (61)
